Organism: Corynebacterium otitidis ATCC 51513. Proteins placed by automatic annotation (unreviewed entries).

Member: glycerol-3-phosphate dehydrogenase [NAD(P)(+)] (EC 1.1.1.94); glycerol-3-phosphate dehydrogenase (NAD(+)) (EC 1.1.1.8). Genes: gpsA (HMPREF9719_00822, I7KJ75)
  sn-glycerol 3-phosphate + NAD(+) = dihydroxyacetone phosphate + NADH + H(+) [RHEA:11092]
  sn-glycerol 3-phosphate + NADP(+) = dihydroxyacetone phosphate + NADPH + H(+) [RHEA:11096]

Pathway: glycerophospholipid metabolism (membrane lipid metabolism) in Corynebacterium otitidis ATCC 51513.
